# D-Amino acid metabolism - Saccharolobus solfataricus P2
KEGG pathway sso00470
Organism: Saccharolobus solfataricus P2 (Prokaryotes > Archaea > Thermoproteota > Saccharolobus)
The steps and any description are KEGG's general ones. This genome's genes are matched to them by orthology.
Class: Metabolism > Metabolism of other amino acids

Reactions:
  2,5-Dioxopentanoate => 2-Oxoglutarate. 2,5-Dioxopentanoate + NADP+ + H2O <=> 2-Oxoglutarate + NADPH + H+ (R00264, EC 1.2.1.26). Catalysed by 2,5-dioxopentanoate dehydrogenase: aldhT (SSO3117).
  D-Glutamine => D-Glutamate. D-Glutamine + H2O <=> D-Glutamate + Ammonia (R01579, EC 3.5.1.2). Catalysed by phosphoribosylformylglycinamidine synthase subunit PurQ / glutaminase: purQ (SSO0628).

Compounds on the reference map, across all species:
Pyruvate; L-Glutamate; 2-Oxoglutarate; Oxaloacetate; Glycine; L-Alanine; L-Lysine; L-Aspartate; L-Arginine; L-Glutamine; L-Serine; L-Methionine; L-Ornithine; L-Phenylalanine; Acetaldehyde; L-Cysteine; D-Alanine; Putrescine; L-Histidine; L-Proline; Phenylpyruvate; L-Threonine; D-Glutamate; D-Aspartate; 5-Aminopentanoate; 2,5-Dioxopentanoate; D-Ornithine; N-Acetyl-L-glutamate; LL-2,6-Diaminoheptanedioate; meso-2,6-Diaminoheptanedioate; UDP-N-acetylmuramoyl-L-alanyl-D-glutamate; D-Lysine; D-Serine; D-Proline; D-Arginine; D-Cysteine; D-Glutamine; D-Threonine; D-Methionine; D-Alanyl-D-alanine; 5-Amino-2-oxopentanoic acid; Hydroxyproline; 4-Methylthio-2-oxobutanoic acid; Bacitracin; Cadaverine; D-Lombricine; 5-Oxo-D-proline; D-Phenylalanine; N-Phospho-D-lombricine; 6-Amino-2-oxohexanoate; 2-Amino-4-oxopentanoic acid; cis-4-Hydroxy-D-proline; 1-Pyrroline-2-carboxylate; 5-Guanidino-2-oxopentanoate; 5-D-Glutamyl-D-glutamyl-peptide; (2R,4S)-2,4-Diaminopentanoate; O-D-Alanyl-poly(ribitol phosphate); 1-Pyrroline-4-hydroxy-2-carboxylate; D-Alanyl-alanyl-poly(glycerolphosphate); (2R,5S)-2,5-Diaminohexanoate; N-Acetyl-D-phenylalanine; 2-Amino-5-oxohexanoate; Linatine; 2-Oxo-4-hydroxy-5-aminovalerate; Pyrrole-2-carboxylate; D-Histidine; Staphylopine; (2S)-2-Amino-4-{[(1R)-1-carboxy-2-(1H-imidazol-4-yl)ethyl]amino}butanoate; N-Acetyl-D-glutamate

Related pathways:
  Glycolysis / Gluconeogenesis; Citrate cycle (TCA cycle); Alanine, aspartate and glutamate metabolism; Glycine, serine and threonine metabolism; Cysteine and methionine metabolism; Lysine biosynthesis; Lysine degradation; Arginine and proline metabolism; Histidine metabolism; Phenylalanine metabolism; Pyruvate metabolism
